Pathway: Ubiquinone and other terpenoid-quinone biosynthesis - Priestia flexa
KEGG pathway bfx00130
Organism: Priestia flexa (Prokaryotes > Bacteria > Bacilli > Priestia)
The steps and any description are KEGG's general ones. This genome's genes are matched to them by orthology.
Class: Metabolism > Metabolism of cofactors and vitamins

[Menaquinone biosynthesis, chorismate (+ polyprenyl-PP) => menaquinol (module M00116, complete in this genome)]
1. Chorismate <=> Isochorismate (R01717, EC 5.4.4.2). Catalysed by menaquinone-specific isochorismate synthase: BC359_03280.
2. Isochorismate => 2-Succinyl-5-enolpyruvyl-6-hydroxy-3-cyclohexene-1-carboxylate. Isochorismate + 2-Oxoglutarate <=> 2-Succinyl-5-enolpyruvyl-6-hydroxy-3-cyclohexene-1-carboxylate + CO2 (R08165, EC 2.2.1.9). Catalysed by 2-succinyl-5-enolpyruvyl-6-hydroxy-3-cyclohexene-1-carboxylate synthase: BC359_03285.
3. 2-Succinyl-5-enolpyruvyl-6-hydroxy-3-cyclohexene-1-carboxylate => (1R,6R)-6-Hydroxy-2-succinylcyclohexa-2,4-diene-1-carboxylate. 2-Succinyl-5-enolpyruvyl-6-hydroxy-3-cyclohexene-1-carboxylate <=> (1R,6R)-6-Hydroxy-2-succinylcyclohexa-2,4-diene-1-carboxylate + Pyruvate (R08166, EC 4.2.99.20). Catalysed by 2-succinyl-6-hydroxy-2,4-cyclohexadiene-1-carboxylate synthase: BC359_03290.
4. (1R,6R)-6-Hydroxy-2-succinylcyclohexa-2,4-diene-1-carboxylate => 2-Succinylbenzoate. 2-Succinylbenzoate + H2O <=> (1R,6R)-6-Hydroxy-2-succinylcyclohexa-2,4-diene-1-carboxylate (R04031, EC 4.2.1.113). Catalysed by o-succinylbenzoate synthase: BC359_15210, BC359_03305.
5. 2-Succinylbenzoate => 2-Succinylbenzoyl-CoA. ATP + 2-Succinylbenzoate + CoA <=> AMP + Diphosphate + 2-Succinylbenzoyl-CoA (R04030, EC 6.2.1.26). Catalysed by o-succinylbenzoate---CoA ligase: BC359_03300.
6. 2-Succinylbenzoyl-CoA <=> 1,4-Dihydroxy-2-naphthoyl-CoA. 2-Succinylbenzoyl-CoA <=> 1,4-Dihydroxy-2-naphthoyl-CoA + H2O (R07263, EC 4.1.3.36). Catalysed by naphthoate synthase: BC359_03295.
7. 1,4-Dihydroxy-2-naphthoyl-CoA => 1,4-Dihydroxy-2-naphthoate. 1,4-Dihydroxy-2-naphthoyl-CoA + H2O <=> 1,4-Dihydroxy-2-naphthoate + CoA (R07262, EC 3.1.2.28). Catalysed by 1,4-dihydroxy-2-naphthoyl-CoA hydrolase: BC359_02950.
8. 1,4-Dihydroxy-2-naphthoate + all-trans-Polyprenyl diphosphate => Demethylmenaquinol. all-trans-Polyprenyl diphosphate + 1,4-Dihydroxy-2-naphthoate <=> Demethylmenaquinol + Diphosphate + CO2 (R10757, EC 2.5.1.74). Catalysed by 1,4-dihydroxy-2-naphthoate polyprenyltransferase: BC359_12195.
9. Demethylmenaquinol => Menaquinol. Demethylmenaquinol + S-Adenosyl-L-methionine <=> Menaquinol + S-Adenosyl-L-homocysteine (R09736, EC 2.1.1.163). Catalysed by demethylmenaquinone methyltransferase / 2-methoxy-6-polyprenyl-1,4-benzoquinol methylase: BC359_06090.

[Further reactions]
- 2-Methoxy-6-all-trans-polyprenyl-1,4-benzoquinol => 5-Methoxy-2-methyl-3-(all-trans-polyprenyl)benzene-1,4-diol. S-Adenosyl-L-methionine + 2-Methoxy-6-all-trans-polyprenyl-1,4-benzoquinol <=> S-Adenosyl-L-homocysteine + 5-Methoxy-2-methyl-3-(all-trans-polyprenyl)benzene-1,4-diol (R09737, EC 2.1.1.201). Catalysed by demethylmenaquinone methyltransferase / 2-methoxy-6-polyprenyl-1,4-benzoquinol methylase: BC359_06090.
- Phylloquinone => Phylloquinol. Phylloquinone + NADH + H+ <=> Phylloquinol + NAD+ (R03816, EC 1.6.5.2). Catalysed by NAD(P)H dehydrogenase (quinone): BC359_13550; NAD(P)H dehydrogenase (quinone): BC359_15350.
- Menaquinone => Menaquinol. Menaquinone + H+ + NADH <=> Menaquinol + NAD+ (R02964, EC 1.6.5.2). Catalysed by NAD(P)H dehydrogenase (quinone): BC359_13550; NAD(P)H dehydrogenase (quinone): BC359_15350.
- 2-Polyprenyl-6-methoxy-1,4-benzoquinone + S-Adenosyl-L-methionine <=> 2-Polyprenyl-3-methyl-6-methoxy-1,4-benzoquinone + S-Adenosyl-L-homocysteine (R08774). Catalysed by demethylmenaquinone methyltransferase / 2-methoxy-6-polyprenyl-1,4-benzoquinol methylase: BC359_06090.

[Modules complete in this genome]
- Menaquinone biosynthesis, chorismate (+ polyprenyl-PP) => menaquinol (M00116)
